A KEGG organism pathway
Organism: Cutaneotrichosporon cavernicola (Eukaryotes > Fungi > Basidiomycetes > Tremellomycetes)
Genes are placed on KEGG's reference pathway by orthology. The organism may not use every step.

Genes:
KU70 (CcaHIS019_0201620): uncharacterized protein [K10884]
YKU80 (CcaHIS019_0607990): uncharacterized protein [K10885]
CcaverHIS019_0103870 (CcaHIS019_0103870): uncharacterized protein [K10887; EC 3.1.-.-]
CcaverHIS019_0511040 (CcaHIS019_0511040): uncharacterized protein [K03512; EC 2.7.7.7, 4.2.99.-]
CcaverHIS019_0509190 (CcaHIS019_0509190): uncharacterized protein [K03513; EC 2.7.7.7]
LIG4 (CcaHIS019_0209440): uncharacterized protein [K10777; EC 6.5.1.1]
RAD50 (CcaHIS019_0311140): uncharacterized protein [K10866; EC 3.6.-.-]
MRE11 (CcaHIS019_0700240): uncharacterized protein [K10865]
FEN1 (CcaHIS019_0602040): uncharacterized protein [K04799; EC 3.1.-.-]

The pathway described above: Non-homologous end-joining - Cutaneotrichosporon cavernicola
KEGG pathway ccac03450
Class: Genetic Information Processing > Replication and repair

Nonhomologous end joining (NHEJ) eliminates DNA double-strand breaks (DSBs) by direct ligation. NHEJ involves binding of the KU heterodimer to double-stranded DNA ends, recruitment of DNA-PKcs (MRX complex in yeast), processing of ends, and recruitment of the DNA ligase IV (LIG4)-XRCC4 complex, which brings about ligation. A recent study shows that bacteria accomplish NHEJ using just two proteins (Ku and DNA ligase), whereas eukaryotes require many factors. NHEJ repairs DSBs at all stages of the cell cycle, bringing about the ligation of two DNA DSBs without the need for sequence homology, and so is error-prone.
